Organism: Streptomyces seoulensis. Proteins placed by automatic annotation (unreviewed entries).

Sub-pathway: 5-aminolevulinate from L-glutamyl-tRNA(Glu)
Step 1 of 2: glutamyl-tRNA reductase (EC 1.2.1.70). Genes: hemA (D0Z67_16490, A0A4P6TVV1)
  (S)-4-amino-5-oxopentanoate + tRNA(Glu) + NADP(+) = L-glutamyl-tRNA(Glu) + NADPH + H(+) [RHEA:12344]
Step 2 of 2: glutamate-1-semialdehyde 2,1-aminomutase (EC 5.4.3.8). Genes: hemL (D0Z67_16635, A0A4P6U183)
  (S)-4-amino-5-oxopentanoate = 5-aminolevulinate [RHEA:14265]

Sub-pathway: 5-aminolevulinate from glycine
Step 1 of 1: 5-aminolevulinate synthase (EC 2.3.1.37). Genes: hemA (D0Z67_22535, A0A4P6U0E7)
  succinyl-CoA + glycine + H(+) = 5-aminolevulinate + CO2 + CoA [RHEA:12921]

Sub-pathway: coproporphyrinogen-III from 5-aminolevulinate
Step 1 of 4: porphobilinogen synthase (EC 4.2.1.24). Genes: D0Z67_16520 (A0A4P6TWD6)
  2 5-aminolevulinate = porphobilinogen + 2 H2O + H(+) [RHEA:24064]
Step 4 of 4: uroporphyrinogen decarboxylase (EC 4.1.1.37). Genes: hemE (D0Z67_22990, A0A4P6U1L2)
  uroporphyrinogen III + 4 H(+) = coproporphyrinogen III + 4 CO2 [RHEA:19865]

Pathway: protoporphyrin-IX biosynthesis (porphyrin-containing compound metabolism) in Streptomyces seoulensis.
